Organism: Photobacterium profundum SS9, genome GCF_000196255.1 (Gammaproteobacteria); 11 of 12 orthologous groups of one pathway present.

- ArgA, N-acetylglutamate synthase (COG1246; EC 2.3.1.1): PBPR_RS01375 (WP_011217082.1, 625 aa), PBPR_RS15245 (WP_011219596.1, 441 aa), PBPR_RS17485 (WP_011219968.1, 141 aa), PBPR_RS17690 (WP_011219999.1, 306 aa)
- ArgB, N-acetylglutamate kinase (COG0548; EC 2.7.2.8): PBPR_RS01365 (WP_041393838.1, 262 aa), PBPR_RS15245 (WP_011219596.1, 441 aa)
- ArgC, N-acetyl-gamma-glutamylphosphate reductase (COG0002; EC 1.2.1.38): PBPR_RS01360 (WP_011217079.1, 337 aa)
- ArgD, Acetylornithine aminotransferase (COG0160; EC 2.6.1.11): PBPR_RS11310 (WP_231854944.1, 965 aa)
- ArgD, Acetylornithine aminotransferase (COG4992; EC 2.6.1.11;EC 2.6.1.17): PBPR_RS01480 (WP_011217102.1, 405 aa)
- ArgE, Acetylornithine deacetylase (COG0624; EC 3.5.1.16): PBPR_RS04270 (WP_011217594.1, 377 aa), PBPR_RS10115 (WP_011218694.1, 405 aa), PBPR_RS12345 (WP_011219094.1, 374 aa), PBPR_RS13145 (WP_011219242.1, 378 aa), PBPR_RS13975 (WP_011219393.1, 455 aa), PBPR_RS21985 (WP_011220797.1, 367 aa)
- CarA, Carbamoylphosphate synthase small subunit (COG0505; EC 6.3.5.5): PBPR_RS03035 (WP_011217369.1, 384 aa)
- CarB, Carbamoylphosphate synthase large subunit (COG0458; EC 6.3.5.5): PBPR_RS03040 (WP_011217370.1, 1077 aa)
- ArgF, Ornithine carbamoyltransferase (COG0078; EC 2.1.3.3): PBPR_RS02435 (WP_011217262.1, 336 aa), PBPR_RS10125 (WP_011218696.1, 395 aa), PBPR_RS28110 (WP_011221909.1, 348 aa), PBPR_RS28125 (WP_011221911.1, 333 aa)
- ArgG, Argininosuccinate synthase (COG0137; EC 6.3.4.5): PBPR_RS01370 (WP_011217081.1, 404 aa)
- ArgH, Argininosuccinate lyase (COG0165; EC 4.3.2.1): PBPR_RS01375 (WP_011217082.1, 625 aa)
Not found in this genome: ArgJ (COG1364)

Pathway or system: Arginine biosynthesis.
